CTP biosynthesis via salvage pathway in Flagellimonas chongwuensis

Class: Pyrimidine metabolism. Proteins placed by automatic annotation (unreviewed entries).

Sub-pathway: CTP from cytidine
Step 1 of 3: uridine/cytidine kinase (EC 2.7.1.48). Genes: GUA46_10530 (A0A850NKC5)
  uridine + ATP = UMP + ADP + H(+) [RHEA:16825]
  cytidine + ATP = CMP + ADP + H(+) [RHEA:24674]
